Lipopolysaccharide biosynthesis in Lactobacillus mali KCTC 3596 DSM 20444
Subsystem of AGORA2 Lactobacillus mali KCTC 3596 DSM 20444, a genome-scale metabolic model of Lactobacillus mali KCTC 3596 DSM 20444, version 2.01. It holds 11 reactions and 1 gene.
Reactions are grouped by the subsystem they have in other AGORA2 strains.

1. 3-Deoxy-D-manno-octulosonate synthase (KDOS), EC 4.1.2.23
   D-Arabinose + Pyruvate → 3-Deoxy-D-manno-2-octulosonate  (cytoplasm)

2. 3-deoxy-manno-octulosonate cytidylyltransferase (KDOCT2), EC 2.7.7.38
   CTP + 3-Deoxy-D-manno-2-octulosonate → CMP-3-deoxy-D-manno-octulosonate + Diphosphate  (cytoplasm)

3. 3-deoxy-D-manno-octulosonic acid transferase (CDOSKT), EC 2.4.99.13
   CMP-3-deoxy-D-manno-octulosonate + KDO-lipid IV(A) ⇌ CMP + H+ + KDO(2)-lipid IV(A)  (cytoplasm)

4. Endotoxin Synthesis (lauroyl transferase) (EDTXS1), EC 2.3.1.-
   Dodecanoyl-ACP (n-C12:0ACP) + KDO(2)-lipid IV(A) → acyl carrier protein + KDO(2)-lipid IV(A) with laurate  (cytoplasm)

5. 3-deoxy-D-manno-octulosonic acid transferase (MOAT), EC 2.4.99.12
   CMP-3-deoxy-D-manno-octulosonate + 2,3,23-Tetrakis(beta-hydroxymyristoyl)-D-glucosaminyl-1,6-beta-D-glucosamine 1,4-bisphosphate → CMP + H+ + KDO-lipid IV(A)  (cytoplasm)

6. dTDP-4-dehydrorhamnose reductase, reversible (TDPDRRr), EC 1.1.1.133
   dTDP-4-dehydro-6-deoxy-L-mannose(2-) + H+ + NADPH ⇌ dTDP-L-rhamnose + NADP+  (cytoplasm)
   Genes: FD00_RS10925

7. UDP-3-O-acetylglucosamine deacetylase (UHGADA), EC 3.5.1.108
   H2O + UDP-3-O-(3-hydroxytetradecanoyl)-N-acetylglucosamine → Acetate + UDP-3-O-(3-hydroxytetradecanoyl)-D-glucosamine  (cytoplasm)

8. UDP-3-O-(3-hydroxymyristoyl)glucosamine acyltransferase (U23GAAT), EC 2.3.1.191
   (R)-3-Hydroxytetradecanoyl-[acyl-carrier protein] + UDP-3-O-(3-hydroxytetradecanoyl)-D-glucosamine → acyl carrier protein + H+ + UDP-2,3-bis(3-hydroxytetradecanoyl)glucosamine  (cytoplasm)

9. Lipid A disaccaride synthase (LPADSS), EC 2.4.1.182
   2,3-Bis(3-hydroxytetradecanoyl)-beta-D-glucosaminyl 1-phosphate + UDP-2,3-bis(3-hydroxytetradecanoyl)glucosamine → H+ + Lipid A Disaccharide + UDP  (cytoplasm)

10. Tetraacyldisaccharide 4kinase (TDSK), EC 2.7.1.130
   ATP + Lipid A Disaccharide → ADP + H+ + 2,3,23-Tetrakis(beta-hydroxymyristoyl)-D-glucosaminyl-1,6-beta-D-glucosamine 1,4-bisphosphate  (cytoplasm)

11. UDP-sugar hydrolase (USHD), EC 3.6.1.45
   H2O + UDP-2,3-bis(3-hydroxytetradecanoyl)glucosamine → 2 H+ + 2,3-Bis(3-hydroxytetradecanoyl)-beta-D-glucosaminyl 1-phosphate + UMP  (cytoplasm)